Toll and Imd signaling pathway - Oncorhynchus mykiss (rainbow trout)
KEGG pathway omy04624
Organism: Oncorhynchus mykiss (rainbow trout) (Eukaryotes > Animals > Fishes > other Teleostei)
The steps and any description are KEGG's general ones. This genome's genes are matched to them by orthology.
Class: Organismal Systems > Immune system

Interactions and regulation (reference wiring, genes placed by orthology)
* Key: -> activation, -| inhibition, => induced expression, =| repressed expression, --- binding, -+- dissociation, ..> indirect effect, -/- lost interaction, ... state change.
* irak4 --- myd88; irak1
* irak1 -> nfkbiab group (nfkbiab, 100136058 [NFKBIA], 110497729 [NFKBIA], 110522049 [NFKBIA]) (phosphorylation)
* nfkbiab group --- rel
* fbxw11a group (fbxw11a, 110504897 [FBXW1_11], 110533895 [FBXW1_11], 110537224 [FBXW1_11]) -> nfkbiab group (ubiquitination)
* duox/110521216 [DUOX] -> Hydrogen peroxide
* mapk14a group (mapk14a, mapk12a, mapk13, 110490392 [P38], 110490762 [P38], 110491903 [P38], 110494762 [P38], 110497890 [P38], 110500090 [P38], 110500091 [P38], 110528948 [P38], 110532744 [P38], 110532753 [P38]) -> atf2/110501941 [ATF2] (phosphorylation)
* ube2d2 group (ube2d2, ube2d1b, ube2d4, 100136237 [UBE2D], 110498306 [UBE2D], 110502527 [UBE2D], 110504684 [UBE2D], 110504919 [UBE2D], 110510110 [UBE2D], 110529711 [UBE2D], 110531292 [UBE2D], 110534117 [UBE2D], 110536042 [UBE2D]) --- birc2/110533228 [BIRC2_3]
* birc2/110533228 [BIRC2_3] --- ube2n group (ube2n, ube2na, 110490533 [UBE2N], 110497727 [UBE2N])
* birc2/110533228 [BIRC2_3] --- casp8 group (casp8, 110502170 [CASP8], 110508466 [CASP8], 110520142 [CASP8], 110530629 [CASP8]) (ubiquitination)
* casp8 group --- fadd/110506335 [FADD]
* 110498078 [MAP3K7] group (110498078 [MAP3K7], 110505368 [MAP3K7], 110522122 [MAP3K7], 110529509 [MAP3K7]) -> 110485104 [MAP2K7]/110493585 [MAP2K7] (phosphorylation)
* 110498078 [MAP3K7] group --- 110522153 [MAP3K7IP2]/110529530 [MAP3K7IP2]
* 110485104 [MAP2K7]/110493585 [MAP2K7] -> mapk10 group (mapk10, 110488604 [JNK], 110491440 [JNK], 110499038 [JNK], 110502239 [JNK], 110510208 [JNK], 110523975 [JNK], 110525944 [JNK]) (phosphorylation)
* ikbkb -> 110488722 [NFKB1]/110504918 [NFKB1] (phosphorylation)
* faf1/110521562 [FAF1] -| 110488722 [NFKB1]/110504918 [NFKB1]

Genes
* 110486503: peptidoglycan recognition protein [K01446]
* pglyrp2 (110493684): peptidoglycan recognition protein [K01446]
* pglyrp5 (110503465): peptidoglycan recognition protein [K01446]
* pglyrp6 (110538286): peptidoglycan recognition protein [K01446]
* 110506335: FAS-associated death domain protein [K02373]
* fadd (110526221): protein FADD [K02373]
* 110488722: nuclear factor NF-kappa-B p105 subunit [K02580]
* 110504918: nuclear factor NF-kappa-B p105 subunit [K02580]
* fbxw11a (110488702): F-box/WD repeat-containing protein 11 isoform X1 [K03362]
* 110504897: F-box\/WD repeat-containing protein 11 isoform X1 [K03362]
* 110533895: F-box\/WD repeat-containing protein 11 [K03362]
* 110537224: F-box\/WD repeat-containing protein 11 [K03362]
* casp8 (101268911): caspase 8, apoptosis-related cysteine peptidase [K04398; EC 3.4.22.61]
* 110502170: caspase-8 isoform X1 [K04398; EC 3.4.22.61]
* 110508466: caspase-8 [K04398; EC 3.4.22.61]
* 110520142: caspase-8 isoform X1 [K04398; EC 3.4.22.61]
* 110530629: caspase-8 [K04398; EC 3.4.22.61]
* 110522153: TAK1-binding protein 2 [K04404]
* 110529530: TAK1-binding protein 2 [K04404]
* 110498078: mitogen-activated protein kinase kinase kinase 7 [K04427; EC 2.7.11.25]
* 110505368: mitogen-activated protein kinase kinase kinase 7 [K04427; EC 2.7.11.25]
* 110522122: mitogen-activated protein kinase kinase kinase 7 isoform X4 [K04427; EC 2.7.11.25]
* 110529509: mitogen-activated protein kinase kinase kinase 7 isoform X2 [K04427; EC 2.7.11.25]
* map3k4 (110499330): mitogen-activated protein kinase kinase kinase 4 isoform X1 [K04428; EC 2.7.11.25]
* 110503014: mitogen-activated protein kinase kinase kinase 4 isoform X3 [K04428; EC 2.7.11.25]
* 110485104: dual specificity mitogen-activated protein kinase kinase 7 isoform X1 [K04431; EC 2.7.12.2]
* 110493585: dual specificity mitogen-activated protein kinase kinase 7 isoform X1 [K04431; EC 2.7.12.2]
* 110488604: mitogen-activated protein kinase 9 isoform X1 [K04440; EC 2.7.11.24]
* 110491440: mitogen-activated protein kinase 8 isoform X4 [K04440; EC 2.7.11.24]
* 110499038: mitogen-activated protein kinase 8 isoform X3 [K04440; EC 2.7.11.24]
* 110502239: mitogen-activated protein kinase 8 isoform X2 [K04440; EC 2.7.11.24]
* 110510208: mitogen-activated protein kinase 9 isoform X1 [K04440; EC 2.7.11.24]
* 110523975: mitogen-activated protein kinase 10 isoform X1 [K04440; EC 2.7.11.24]
* 110525944: mitogen-activated protein kinase 8 isoform X1 [K04440; EC 2.7.11.24]
* mapk10 (110536777): mitogen-activated protein kinase 10 isoform X1 [K04440; EC 2.7.11.24]
* 110490392: mitogen-activated protein kinase 12 isoform X3 [K04441; EC 2.7.11.24]
* 110490762: mitogen-activated protein kinase 11 isoform X1 [K04441; EC 2.7.11.24]
* 110491903: mitogen-activated protein kinase 14A [K04441; EC 2.7.11.24]
* mapk14a (110491913): mitogen-activated protein kinase 14A isoform X1 [K04441; EC 2.7.11.24]
* 110494762: mitogen-activated protein kinase 14A isoform X1 [K04441; EC 2.7.11.24]
* 110497890: mitogen-activated protein kinase 12 isoform X1 [K04441; EC 2.7.11.24]
* 110500090: mitogen-activated protein kinase 12 isoform X1 [K04441; EC 2.7.11.24]
* 110500091: mitogen-activated protein kinase 11 [K04441; EC 2.7.11.24]
* mapk12a (110522951): mitogen-activated protein kinase 12 [K04441; EC 2.7.11.24]
* 110528948: mitogen-activated protein kinase 14A isoform X1 [K04441; EC 2.7.11.24]
* mapk13 (110532174): mitogen-activated protein kinase 13 [K04441; EC 2.7.11.24]
* 110532744: mitogen-activated protein kinase 14A isoform X1 [K04441; EC 2.7.11.24]
* 110532753: mitogen-activated protein kinase 14A [K04441; EC 2.7.11.24]
* 100136112: transcription factor AP-1 [K04448]
* 110508530: transcription factor AP-1 [K04448]
* jun (110521616): transcription factor AP-1 isoform X1 [K04448]
* 110523115: transcription factor AP-1 [K04448]
* 110530532: transcription factor AP-1 [K04448]
* june (110536876): junE proto-oncogene, AP-1 transcription factor subunit [K04448]
* 110501941: cyclic AMP-dependent transcription factor ATF-2 [K04450]
* atf2 (110520124): cyclic AMP-dependent transcription factor ATF-2 [K04450]
* myd88 (100136123): myeloid differentiation primary response protein MyD88 [K04729]
* irak1 (110492704): interleukin-1 receptor-associated kinase 1 isoform X1 [K04730; EC 2.7.11.1]
* irak4 (110493646): interleukin-1 receptor-associated kinase 4 [K04733; EC 2.7.11.1]
* 100136058: inhibitor of nuclear factor kappa B alpha [K04734]
* 110497729: NF-kappa-B inhibitor alpha [K04734]
* nfkbiab (110505735): NF-kappa-B inhibitor alpha [K04734]
* 110522049: NF-kappa-B inhibitor alpha [K04734]
* 100136237: ubiquitin-conjugating enzyme E2D 2 isoform 1 [K06689; EC 2.3.2.23]
* ube2d2 (110489090): ubiquitin-conjugating enzyme E2 D2 isoform X1 [K06689; EC 2.3.2.23]
* 110498306: ubiquitin-conjugating enzyme E2 D2 [K06689; EC 2.3.2.23]
* 110502527: ubiquitin-conjugating enzyme E2 D4 isoform X1 [K06689; EC 2.3.2.23]
* 110504684: ubiquitin-conjugating enzyme E2 D2 isoform X1 [K06689; EC 2.3.2.23]
* 110504919: ubiquitin-conjugating enzyme E2 D2 isoform X1 [K06689; EC 2.3.2.23]
* 110510110: ubiquitin-conjugating enzyme E2 D2 isoform X2 [K06689; EC 2.3.2.23]
* ube2d1b (110518874): ubiquitin-conjugating enzyme E2 D4 [K06689; EC 2.3.2.23]
* ube2d4 (110525674): ubiquitin-conjugating enzyme E2 D4 isoform X2 [K06689; EC 2.3.2.23]
* 110529711: ubiquitin-conjugating enzyme E2 D4 [K06689; EC 2.3.2.23]
* 110531292: ubiquitin-conjugating enzyme E2 D4 [K06689; EC 2.3.2.23]
* 110534117: ubiquitin-conjugating enzyme E2 D2 isoform X1 [K06689; EC 2.3.2.23]
* 110536042: ubiquitin-conjugating enzyme E2 D4 isoform X1 [K06689; EC 2.3.2.23]
* ikbkb (110536185): inhibitor of nuclear factor kappa-B kinase subunit beta [K07209; EC 2.7.11.10]
* rel (110531439): c-Rel proto-oncogene protein [K09254]
* rel (118936685): c-Rel proto-oncogene protein [K09254]
* ube2n (100301822): ubiquitin-conjugating enzyme E2N [K10580; EC 2.3.2.23]
* 110490533: ubiquitin-conjugating enzyme E2 N [K10580; EC 2.3.2.23]
* 110497727: ubiquitin-conjugating enzyme E2 N [K10580; EC 2.3.2.23]
* ube2na (110522758): ubiquitin-conjugating enzyme E2 N [K10580; EC 2.3.2.23]
* duox (110502555): dual oxidase 2 [K13411; EC 1.6.3.1, 1.11.1.-]
* 110521216: dual oxidase 2 [K13411; EC 1.6.3.1, 1.11.1.-]
* birc2 (110514649): baculoviral IAP repeat-containing protein 2 isoform X1 [K16060]
* 110533228: baculoviral IAP repeat-containing protein 2 isoform X1 [K16060]
* 110521562: FAS-associated factor 1 [K20703]
* faf1 (110524429): FAS-associated factor 1 [K20703]
